Aminobenzoate degradation - Ectothiorhodospira haloalkaliphila
KEGG pathway hhc00627
Organism: Ectothiorhodospira haloalkaliphila (Prokaryotes > Bacteria > other Gammaproteobacteria > Ectothiorhodospira)
Genes are placed on KEGG's reference pathway by orthology. The organism may not use every step.
Only part of this genome's gene assignments is listed here.
Class: Metabolism > Xenobiotics biodegradation and metabolism

Reactions
- Benzoyl phosphate => Benzoate. Benzoyl phosphate + H2O <=> Benzoate + Orthophosphate (R01421, EC 3.6.1.7). Catalysed by acylphosphatase: M911_11455.
- Phenol => 4-Hydroxybenzoate. 4-Hydroxybenzoate <=> Phenol + CO2 (R01238, EC 4.1.1.61). Catalysed by flavin prenyltransferase: M911_03515.
